A KEGG organism pathway
Organism: Streptomyces drozdowiczii (Prokaryotes > Bacteria > Actinomycetota > Streptomyces)
The steps and any description are KEGG's general ones. This genome's genes are matched to them by orthology.

Reaction sequence 1
(1) L-Methionine => S-Adenosyl-L-methionine. Orthophosphate + Diphosphate + S-Adenosyl-L-methionine <=> ATP + L-Methionine + H2O (R00177, EC 2.5.1.6). Catalysed by S-adenosylmethionine synthetase: metK (NEH16_26755), metK (NEH16_32430).
(2) S-Adenosyl-L-methionine => S-Adenosyl-L-homocysteine. S-Adenosyl-L-methionine + DNA cytosine <=> S-Adenosyl-L-homocysteine + 5-Methylcytosine in DNA (R04858, EC 2.1.1.37). Catalysed by DNA (cytosine-5)-methyltransferase 1: NEH16_09715, NEH16_20390, NEH16_20395.
(3) S-Adenosyl-L-homocysteine => L-Homocysteine. S-Adenosyl-L-homocysteine + H2O <=> Adenosine + L-Homocysteine (R00192, EC 3.13.2.1). Catalysed by adenosylhomocysteinase: ahcY (NEH16_19575), ahcY (NEH16_32410).
(4) L-Serine + L-Homocysteine => L-Cystathionine. L-Serine + L-Homocysteine <=> L-Cystathionine + H2O (R01290, EC 4.2.1.22). Catalysed by cystathionine beta-synthase: NEH16_19265.

Reaction sequence 2 (genes listed for only part of it)
(1) L-Aspartate => 4-Phospho-L-aspartate. ATP + L-Aspartate <=> ADP + 4-Phospho-L-aspartate (R00480, EC 2.7.2.4). Catalysed by aspartate kinase: NEH16_16975.
(2) 4-Phospho-L-aspartate => L-Aspartate 4-semialdehyde. L-Aspartate 4-semialdehyde + Orthophosphate + NADP+ <=> 4-Phospho-L-aspartate + NADPH + H+ (R02291, EC 1.2.1.11). Catalysed by aspartate-semialdehyde dehydrogenase: NEH16_16980, NEH16_21260.
(3) L-Aspartate 4-semialdehyde <=> L-Homoserine. Reaction R01773 or R01775. No gene is listed for this step.
(4) L-Homoserine <=> O-Succinyl-L-homoserine. Reaction R01777. No gene is listed for this step.
(5) O-Succinyl-L-homoserine => L-Cystathionine. O-Succinyl-L-homoserine + L-Cysteine <=> L-Cystathionine + Succinate (R03260, EC 2.5.1.48). Catalysed by cystathionine gamma-synthase: NEH16_11580.
(6) From the product of step 3: L-Homoserine => O-Phospho-L-homoserine. ATP + L-Homoserine <=> ADP + O-Phospho-L-homoserine (R01771, EC 2.7.1.39). Catalysed by homoserine kinase: thrB (NEH16_09680).
(7) O-Phospho-L-homoserine => L-Cystathionine. Reaction R13363. No gene is listed for this step.
(8) L-Cystathionine => L-Homocysteine. L-Cystathionine + H2O <=> L-Homocysteine + Ammonia + Pyruvate (R01286, EC 4.4.1.13). Catalysed by cysteine-S-conjugate beta-lyase: NEH16_16855.
(9) L-Homocysteine => L-Methionine. 5-Methyltetrahydrofolate + L-Homocysteine <=> Tetrahydrofolate + L-Methionine (R00946, EC 2.1.1.13). Catalysed by 5-methyltetrahydrofolate--homocysteine methyltransferase: metH (NEH16_32420). Alternatively: 5-Methyltetrahydropteroyltri-L-glutamate + L-Homocysteine <=> Tetrahydropteroyltri-L-glutamate + L-Methionine (R04405, EC 2.1.1.14). Catalysed by 5-methyltetrahydropteroyltriglutamate--homocysteine methyltransferase: metE (NEH16_02820).

Further reactions
  S-Adenosylmethioninamine => 5'-Methylthioadenosine. S-Adenosylmethioninamine + Putrescine <=> 5'-Methylthioadenosine + Spermidine (R01920, EC 2.5.1.16). Catalysed by spermidine synthase: NEH16_16830.
  5'-Methylthioadenosine => S-Methyl-5-thio-D-ribose 1-phosphate. 5'-Methylthioadenosine + Orthophosphate <=> Adenine + S-Methyl-5-thio-D-ribose 1-phosphate (R01402, EC 2.4.2.28). Catalysed by purine-nucleoside/S-methyl-5'-thioadenosine phosphorylase / adenosine deaminase: pgeF (NEH16_23725).
  L-Cystathionine <=> L-Cysteine. L-Cystathionine + H2O <=> L-Cysteine + Ammonia + 2-Oxobutanoate (R01001, EC 4.4.1.1). Catalysed by cystathionine gamma-lyase: NEH16_15690.
  O-Acetyl-L-serine + Hydrogen sulfide => L-Cysteine. O-Acetyl-L-serine + Hydrogen sulfide <=> L-Cysteine + Acetate (R00897, EC 2.5.1.47). Catalysed by cysteine synthase: NEH16_28655.
  L-Methionine => Methanethiol. L-Methionine + H2O <=> Methanethiol + Ammonia + 2-Oxobutanoate (R00654, EC 4.4.1.11). Catalysed by methionine-gamma-lyase: NEH16_27600.
  L-Homocysteine => L-Methionine. S-Methyl-L-methionine + L-Homocysteine <=> 2 L-Methionine (R11063, EC 2.1.1.10). Catalysed by homocysteine S-methyltransferase: mmuM (NEH16_06335).
  O-Acetyl-L-homoserine => L-Homocysteine. O-Acetyl-L-homoserine + Thiosulfate + Thioredoxin + H+ <=> L-Homocysteine + Sulfite + Thioredoxin disulfide + Acetate (R02026). Catalysed by cystathionine gamma-synthase: NEH16_11580.
  O-Acetyl-L-homoserine => L-Cystathionine. O-Acetyl-L-homoserine + L-Cysteine <=> L-Cystathionine + Acetate (R03217, EC 2.5.1.48). Catalysed by cystathionine gamma-synthase: NEH16_11580.
  O-Succinyl-L-homoserine => 2-Oxobutanoate. O-Succinyl-L-homoserine + H2O <=> 2-Oxobutanoate + Succinate + Ammonia (R00999, EC 2.5.1.48). Catalysed by cystathionine gamma-synthase: NEH16_11580.
  2-Oxobutanoate <=> (S)-2-Aminobutanoate. (S)-2-Aminobutanoate + 2-Oxoglutarate <=> 2-Oxobutanoate + L-Glutamate (R10991, EC 2.6.1.42). Catalysed by branched-chain amino acid aminotransferase: NEH16_08970, NEH16_26400.
  (S)-2-Aminobutanoate => gamma-L-Glutamyl-L-2-aminobutyrate. ATP + L-Glutamate + (S)-2-Aminobutanoate <=> ADP + Orthophosphate + gamma-L-Glutamyl-L-2-aminobutyrate (R10993, EC 6.3.2.2). Catalysed by glutamate---cysteine ligase: egtA (NEH16_02400).
  O-Succinyl-L-homoserine => L-Homocysteine. O-Succinyl-L-homoserine + Hydrogen sulfide <=> L-Homocysteine + Succinate (R01288, EC 2.5.1.48). Catalysed by cystathionine gamma-synthase: NEH16_11580.
  L-Cysteine <=> Pyruvate. L-Cysteine + H2O <=> Hydrogen sulfide + Pyruvate + Ammonia (R00782, EC 4.4.1.1, 4.4.1.13). Catalysed by cystathionine gamma-lyase: NEH16_15690; cysteine-S-conjugate beta-lyase: NEH16_16855.
  3-Sulfino-L-alanine => 3-Sulfinylpyruvate. 3-Sulfino-L-alanine + 2-Oxoglutarate <=> 3-Sulfinylpyruvate + L-Glutamate (R02619, EC 2.6.1.1). Catalysed by aspartate aminotransferase: NEH16_12865.
  Mercaptopyruvate => Pyruvate. Mercaptopyruvate + Thioredoxin <=> Hydrogen sulfide + Pyruvate + Thioredoxin disulfide (R03105, EC 2.8.1.2). Catalysed by thiosulfate/3-mercaptopyruvate sulfurtransferase: NEH16_07245, NEH16_14605, NEH16_25210.
  L-Cysteine <=> Mercaptopyruvate. L-Cysteine + 2-Oxoglutarate <=> Mercaptopyruvate + Glutamate (R00896, EC 2.6.1.1). Catalysed by aspartate aminotransferase: NEH16_12865.
  L-Cysteate <=> 3-Sulfopyruvate. L-Cysteate + 2-Oxoglutarate <=> 3-Sulfopyruvate + L-Glutamate (R02433, EC 2.6.1.1). Catalysed by aspartate aminotransferase: NEH16_12865.
  L-Cystine => Thiocysteine. L-Cystine + H2O <=> Pyruvate + Ammonia + Thiocysteine (R02408, EC 4.4.1.1, 4.4.1.13). Catalysed by cystathionine gamma-lyase: NEH16_15690; cysteine-S-conjugate beta-lyase: NEH16_16855.
  L-Serine => Dehydroalanine. L-Serine <=> Dehydroalanine + H2O (R00590, EC 4.3.1.17). Catalysed by L-serine dehydratase: NEH16_09225.
  O-Phospho-L-serine <=> 3-Phosphonooxypyruvate. O-Phospho-L-serine + 2-Oxoglutarate <=> 3-Phosphonooxypyruvate + L-Glutamate (R04173, EC 2.6.1.52). Catalysed by phosphoserine aminotransferase: serC (NEH16_13745).
  3-Phosphonooxypyruvate <=> 3-Phospho-D-glycerate. 3-Phospho-D-glycerate + NAD+ <=> 3-Phosphonooxypyruvate + NADH + H+ (R01513, EC 1.1.1.95). Catalysed by D-3-phosphoglycerate dehydrogenase / 2-oxoglutarate reductase: serA (NEH16_09020).
  O-Phospho-L-serine => L-Cysteine. O-Phospho-L-serine + Hydrogen sulfide <=> L-Cysteine + Orthophosphate (R07274, EC 2.5.1.47). Catalysed by cysteine synthase: NEH16_28655.
  (2R)-3-Sulfolactate <=> 3-Sulfopyruvate. (2R)-3-Sulfolactate + NAD+ <=> 3-Sulfopyruvate + NADH + H+ (R07136, EC 1.1.1.37). Catalysed by malate dehydrogenase: NEH16_12065.

The pathway described above: Cysteine and methionine metabolism - Streptomyces drozdowiczii
KEGG pathway sdrz00270
Class: Metabolism > Amino acid metabolism

Cysteine and methionine are sulfur-containing amino acids. Cysteine is synthesized from serine through different pathways in different organism groups. In bacteria and plants, cysteine is converted from serine (via acetylserine) by transfer of hydrogen sulfide. In animals, methionine-derived homocysteine is used as sulfur source and its condensation product with serine (cystathionine) is converted to cysteine. Cysteine is metabolized to pyruvate in multiple routes. Methionine is an essential amino acid, which animals cannot synthesize. In bacteria and plants, methionine is synthesized from aspartate. S-Adenosylmethionine (SAM), synthesized from methionine and ATP, is a methyl group donor in many important transfer reactions including DNA methylation for regulation of gene expression. SAM may also be used to regenerate methionine in the methionine salvage pathway.

Modules complete in this genome
  Methionine degradation (M00035)
  Cysteine biosynthesis, homocysteine + serine => cysteine (M00338)
